Target: Rad9b
Organism: Rattus norvegicus (translated from human by orthology)
Evidence: text mining, prediction, high-throughput screens or automatic expansion of pathway diagrams; not curated as such by hand
Identifier: Q499V3
Protein name: Cell cycle checkpoint control protein RAD9B

Text-mined or predicted regulation:
1. Transcription factors without a cited paper, each regulates transcription of Rad9b: A0A8I5ZMQ8, E2f4, Ets1, Fos, Foxa1 [PAZAR, DoRothEA confidence D]; E2f6, Max [ENCODE-proximal]